Pathway: mRNA surveillance pathway - Morus notabilis
KEGG pathway mnt03015
Organism: Morus notabilis (Eukaryotes > Plants > Eudicots > Mulberry family)
The steps and any description are KEGG's general ones. This genome's genes are matched to them by orthology.
Only part of this genome's gene assignments is listed here.
Class: Genetic Information Processing > Translation

[Interactions and regulation (reference wiring, genes placed by orthology)]
- 21384367 [NCBP1] binds 21406115 [UPF1].
- 21385122 [CLP1] binds 21396081 [PCF11]/21396976 [PCF11].
- The complex of 21396987 [CPSF3] + 21389935 [CPSF2] + 21396162 [CPSF1] + 21402673 [CPSF4]/21403155 [CPSF4] binds the complex of 21406704 [PFS2] + 21403446 [WDR82] + 112095283 [PPP1C] group (112095283 [PPP1C], 21385168 [PPP1C], 21386606 [PPP1C], 21393687 [PPP1C], 21401987 [PPP1C], 21404272 [PPP1C], 21405572 [PPP1C], 21407259 [PPP1C], 21408023 [PPP1C]) + 21404307 [SSU72].
- 21391621 [SYMPK] binds the complex of 21395883 [CSTF1] + 21399516 [CSTF2] + 21396250 [CSTF3].
- 21389394 [MSI] binds 21405435 [PABPC].
- The complex of 21406115 [UPF1] + 21385340 [UPF2] binds 21405534 [ERF3].
- 21405534 [ERF3] binds 21405435 [PABPC].
- 21409625 [SMG1] binds 21390729 [PPP2C] group (21390729 [PPP2C], 21392287 [PPP2C], 21394281 [PPP2C], 21399733 [PPP2C], 21391250 [PPP2R1], 21402460 [PPP2R2], 21389374 [PPP2R3], 21407236 [PPP2R3], 112092087 [PPP2R5], 21387582 [PPP2R5], 21390772 [PPP2R5]) and 21386122 [SMG7].
- 21409625 [SMG1] activates 21406115 [UPF1] by phosphorylation and binding.
- 21386122 [SMG7] binds 21406115 [UPF1].

[Genes]
- 21399853: mRNA cap guanine-N7 methyltransferase 2 isoform X1 [K00565; EC 2.1.1.56]
- 21403999: mRNA cap guanine-N7 methyltransferase 1 [K00565; EC 2.1.1.56]
- 21405534: peptide chain release factor subunit 3 [K03267]
- 21391250: serine/threonine-protein phosphatase 2A 65 kDa regulatory subunit A beta isoform [K03456]
- 21402460: serine/threonine protein phosphatase 2A 55 kDa regulatory subunit B beta isoform isoform X2 [K04354]
- 21390729: serine\/threonine-protein phosphatase PP2A-4 catalytic subunit [K04382; EC 3.1.3.16]
- 21392287: serine\/threonine-protein phosphatase PP2A catalytic subunit [K04382; EC 3.1.3.16]
- 21394281: serine\/threonine-protein phosphatase PP2A catalytic subunit [K04382; EC 3.1.3.16]
- 21399733: serine\/threonine-protein phosphatase PP2A catalytic subunit isoform X1 [K04382; EC 3.1.3.16]
- 21391621: LOW QUALITY PROTEIN: uncharacterized protein LOC21391621 [K06100]
- 112095283: serine\/threonine-protein phosphatase PP1 isozyme 3-like [K06269; EC 3.1.3.16]
- 21385168: serine\/threonine-protein phosphatase PP1 [K06269; EC 3.1.3.16]
- 21386606: serine\/threonine-protein phosphatase PP1 [K06269; EC 3.1.3.16]
- 21393687: serine\/threonine-protein phosphatase PP1 isozyme 4 [K06269; EC 3.1.3.16]
- 21401987: serine\/threonine-protein phosphatase PP1 [K06269; EC 3.1.3.16]
- 21404272: serine\/threonine-protein phosphatase PP1 [K06269; EC 3.1.3.16]
- 21405572: serine\/threonine-protein phosphatase PP1 [K06269; EC 3.1.3.16]
- 21407259: serine\/threonine-protein phosphatase PP1 [K06269; EC 3.1.3.16]
- 21408023: serine\/threonine-protein phosphatase PP1 isozyme 2 isoform X1 [K06269; EC 3.1.3.16]
- 21409625: serine/threonine-protein kinase SMG1 [K08873; EC 2.7.11.1]
- 21389374: serine/threonine protein phosphatase 2A regulatory subunit B''alpha [K11583]
- 21407236: serine/threonine protein phosphatase 2A regulatory subunit B''beta [K11583]
- 112092087: serine/threonine protein phosphatase 2A 57 kDa regulatory subunit B' kappa isoform-like [K11584]
- 21387582: serine/threonine protein phosphatase 2A 59 kDa regulatory subunit B' gamma isoform [K11584]
- 21390772: serine/threonine protein phosphatase 2A 57 kDa regulatory subunit B' kappa isoform [K11584]
- 21394881: DEAD-box ATP-dependent RNA helicase 56 [K12812; EC 5.6.2.7]
- 21408471: DEAD-box ATP-dependent RNA helicase 56 [K12812; EC 5.6.2.7]
- 21403028: apoptotic chromatin condensation inducer in the nucleus [K12875]
- 21398427: RNA-binding protein 8A [K12876]
- 21400228: protein mago nashi [K12877]
- 21384367: nuclear cap-binding protein subunit 1 [K12882]
- 21398079: eukaryotic initiation factor 4A-3 [K13025; EC 5.6.2.7]
- 21406902: pinin [K13114]
- 21405435: polyadenylate-binding protein 7 [K13126]
- 21408005: serine/arginine repetitive matrix protein 1 [K13171]
- 21402718: LOW QUALITY PROTEIN: mRNA-capping enzyme [K13917; EC 2.7.7.50, 3.6.1.74]
- 21402720: mRNA-capping enzyme isoform X1 [K13917; EC 2.7.7.50, 3.6.1.74]
- 21406894: partner of Y14 and mago [K14294]
- 21384188: RNA-binding protein with serine-rich domain 1 [K14325]
- 21406115: regulator of nonsense transcripts 1 homolog isoform X1 [K14326; EC 5.6.2.5, 5.6.2.3]
- 21385340: regulator of nonsense transcripts 2 [K14327]
- 21389335: nuclear poly(A) polymerase 4 [K14376; EC 2.7.7.19]
- 21396460: nuclear poly(A) polymerase 1 isoform X1 [K14376; EC 2.7.7.19]
- 21408948: nuclear poly(A) polymerase 4 isoform X1 [K14376; EC 2.7.7.19]
- 21385122: protein CLP1 homolog [K14399; EC 2.7.1.78]
- 21396081: polyadenylation and cleavage factor homolog 4 isoform X1 [K14400]
- 21396976: polyadenylation and cleavage factor homolog 4 isoform X1 [K14400]
- 21396162: cleavage and polyadenylation specificity factor subunit 1 [K14401]
- 21389935: cleavage and polyadenylation specificity factor subunit 2 [K14402]
- 21396987: cleavage and polyadenylation specificity factor subunit 3-I [K14403; EC 3.1.27.-]
- 21402673: 30-kDa cleavage and polyadenylation specificity factor 30 isoform X1 [K14404]
- 21403155: uncharacterized protein LOC21403155 [K14404]
- 21395883: cleavage stimulation factor subunit 1 [K14406]
- 21399516: cleavage stimulation factor subunit 2 [K14407]
- 21396250: cleavage stimulation factor subunit 3 [K14408]
- 21386122: protein SMG7 [K14409]
- 21389394: heterogeneous nuclear ribonucleoprotein 1 [K14411]
- 21387930: elongation factor 1 alpha-like protein [K14416]
- 21403446: protein ANTHESIS POMOTING FACTOR 1 [K14962]
- 21406704: polyadenylation factor subunit 2 [K15542]
- 21404307: RNA polymerase II subunit A C-terminal domain phosphatase SSU72 [K15544; EC 3.1.3.16]
- 21398609: DEAD-box ATP-dependent RNA helicase 38 [K18655; EC 5.6.2.7]
- 21405433: DEAD-box ATP-dependent RNA helicase 38 [K18655; EC 5.6.2.7]
- 21410267: nucleoporin GLE1 [K18723]
